Organism: Musa acuminata
Source: MapMan bin assignment (PLAZA 5.0)

Brassicaceae (13):
Ma05_g25180, Ma04_g18160, Ma08_g13290, Ma04_g21200, Ma08_g20180, Ma06_g21270, Ma06_g31460, Ma07_g04230, Ma10_g16540, Ma11_g20880, Ma05_g21260, Ma09_g25890, Ma02_g22820

MapMan bin: Clade-specific metabolism
Identifier: 30
Child terms with annotated genes: Clade-specific metabolism > Brassicaceae (13)
